Alginate biosynthesis in Allosaccharopolyspora coralli

Class: Glycan biosynthesis. Proteins placed by automatic annotation (unreviewed entries).

Other members. Genes: GIY23_01805 (A0A5Q3QCC6)
